Organism: Decorospora gaudefroyi. Proteins placed by automatic annotation (unreviewed entries).

Member: ribonucleoside-diphosphate reductase (EC 1.17.4.1). Genes: BDW02DRAFT_629880 (A0A6A5KHU8)
  a 2'-deoxyribonucleoside 5'-diphosphate + [thioredoxin]-disulfide + H2O = a ribonucleoside 5'-diphosphate + [thioredoxin]-dithiol [RHEA:23252]

Pathway: DNA replication (genetic information processing) in Decorospora gaudefroyi.
